CDP-diacylglycerol biosynthesis in Trichomalopsis sarcophagae

Class: Phospholipid metabolism. Proteins placed by automatic annotation (unreviewed entries).

Sub-pathway: CDP-diacylglycerol from sn-glycerol 3-phosphate
Step 3 of 3: phosphatidate cytidylyltransferase (EC 2.7.7.41). Genes: TSAR_002585 (A0A232F4I7), TSAR_015792 (A0A232FE76)
  a 1,2-diacyl-sn-glycero-3-phosphate + CTP + H(+) = a CDP-1,2-diacyl-sn-glycerol + diphosphate [RHEA:16229]
